# Galactose metabolism - Sphingomonas sabuli
KEGG pathway ssau00052
Organism: Sphingomonas sabuli (Prokaryotes > Bacteria > Alphaproteobacteria > Sphingomonas)
The steps and any description are KEGG's general ones. This genome's genes are matched to them by orthology.
Only part of this genome's gene assignments is listed here.
Class: Metabolism > Carbohydrate metabolism

## Reactions
* UDP-alpha-D-galactose <=> UDP-glucose. UDP-glucose <=> UDP-alpha-D-galactose (R00291, EC 5.1.3.2). Catalysed by UDP-glucose 4-epimerase: galE (H8M03_08325).
